# One carbon pool by folate - Rickettsia asembonensis
KEGG pathway rase00670
Organism: Rickettsia asembonensis (Prokaryotes > Bacteria > Alphaproteobacteria > Rickettsia)
Derived from the reference map by orthology, which does not show that the pathway is active here.
Only part of this genome's gene assignments is listed here.
Class: Metabolism > Metabolism of cofactors and vitamins

Genes
  PG979_001451: Dihydrolipoyl dehydrogenase 3 [K00382; EC 1.8.1.4]
